L-proline degradation into L-glutamate in Anaeromyxobacter diazotrophicus

Class: Amino-acid degradation. Proteins placed by automatic annotation (unreviewed entries).

Sub-pathway: L-glutamate from L-proline
Step 2 of 2: L-glutamate gamma-semialdehyde dehydrogenase (EC 1.2.1.88). Genes: AMYX_37280 (A0A7I9VSS8)
  L-glutamate 5-semialdehyde + NAD(+) + H2O = L-glutamate + NADH + 2 H(+) [RHEA:30235]
